Organism: Povalibacter uvarum. Proteins placed by automatic annotation (unreviewed entries).

Sub-pathway: GMP from XMP (L-Gln route)
Step 1 of 1: GMP synthase (glutamine-hydrolyzing) (EC 6.3.5.2). Genes: guaA (HNQ60_005457, A0A841HXL2)
  XMP + L-glutamine + ATP + H2O = GMP + L-glutamate + AMP + diphosphate + 2 H(+) [RHEA:11680]

Pathway: GMP biosynthesis (purine metabolism) in Povalibacter uvarum.
